One subsystem of EMBL GEMs Clostridium felsineum DSM 794, a genome-scale metabolic model of Clostridium felsineum DSM 794: 46 reactions and 26 genes.
The model file names no subsystems; reactions are grouped by the subsystem or pathway that their identifiers have in BiGG, VMH, KEGG or MetaCyc, so a group may be only a fragment of its pathway.

reaction | equation | compartment | EC | gene rule | PMID
Acetyl-CoA C-acetyltransferase | 2 Acetyl-CoA ⇌ Acetoacetyl-CoA + CoA | cytosol | 2.3.1.9 | WP_077835762.1 | -
3-hydroxyacyl-CoA dehydrogenase (acetoacetyl-CoA) | Acetoacetyl-CoA + H+ + NADH ⇌ (S)-3-Hydroxybutanoyl-CoA + NAD+ | cytosol | 1.1.1.35 | WP_077834179.1 | -
3-hydroxyacyl-CoA dehydratase (3-hydroxybutanoyl-CoA) | (S)-3-Hydroxybutanoyl-CoA ⇌ Crotonoyl-CoA + H2O | cytosol | 4.2.1.55 | WP_077892422.1 or WP_077894635.1 | -
Acyl-CoA dehydrogenase (butanoyl-CoA) | Butanoyl-CoA + FAD ⇌ Crotonoyl-CoA + FADH2 | cytosol | 1.3.99.3 | WP_077834194.1 | -
3-hydroxyacyl-CoA dehydrogenase (acetoacetyl-CoA) | (S)-3-Hydroxybutanoyl-CoA + NAD+ → Acetoacetyl-CoA + H+ + NADH | cytosol | 1.1.1.35 | WP_077894294.1 | -
Acetyl-CoA C-acyltransferase (butanoyl-CoA) (r) | Acetyl-CoA + Butanoyl-CoA ⇌ 3-Oxohexanoyl-CoA + CoA | cytosol | 2.3.1.9 | WP_077835762.1 | -
3-hydroxyacyl-CoA dehydrogenase (3-oxohexanoyl-CoA) | 3-Oxohexanoyl-CoA + H+ + NADH ⇌ (S)-3-Hydroxyhexanoyl-CoA + NAD+ | cytosol | 1.1.1.35 | WP_077834179.1 | -
3-hydroxyacyl-CoA dehydratase (3-hydroxyhexanoyl-CoA) | (S)-3-Hydroxyhexanoyl-CoA ⇌ H2O + Trans-Hex-2-enoyl-CoA | cytosol | 4.2.1.74 | WP_077892422.1 or WP_077894635.1 | -
Acyl-CoA dehydrogenase (hexanoyl-CoA) | FAD + Hexanoyl-CoA (n-C6:0CoA) ⇌ FADH2 + Trans-Hex-2-enoyl-CoA | cytosol | 1.3.99.3 | WP_077834194.1 | -
3-hydroxyacyl-CoA dehydrogenase (3-oxohexanoyl-CoA) | (S)-3-Hydroxyhexanoyl-CoA + NAD+ → 3-Oxohexanoyl-CoA + H+ + NADH | cytosol | 1.1.1.35 | WP_077894294.1 | -
Acetyl-CoA C-acyltransferase (hexanoyl-CoA) (r) | Acetyl-CoA + Hexanoyl-CoA (n-C6:0CoA) ⇌ 3-Oxooctanoyl-CoA + CoA | cytosol | 2.3.1.9 | - | -
3-hydroxyacyl-CoA dehydrogenase (3-oxooctanoyl-CoA) | 3-Oxooctanoyl-CoA + H+ + NADH ⇌ (S)-3-Hydroxyoctanoyl-CoA + NAD+ | cytosol | 1.1.1.35 | WP_077834179.1 | -
3-hydroxyacyl-CoA dehydratase (3-hydroxyoctanoyl-CoA) | (S)-3-Hydroxyoctanoyl-CoA ⇌ H2O + Trans-Oct-2-enoyl-CoA | cytosol | 4.2.1.74 | WP_077892422.1 or WP_077894635.1 | -
Acyl-CoA dehydrogenase (octanoyl-CoA) | FAD + Octanoyl-CoA (n-C8:0CoA) ⇌ FADH2 + Trans-Oct-2-enoyl-CoA | cytosol | 1.3.99.3 | WP_077834194.1 | -
3-hydroxyacyl-CoA dehydrogenase (3-oxooctanoyl-CoA) | (S)-3-Hydroxyoctanoyl-CoA + NAD+ → 3-Oxooctanoyl-CoA + H+ + NADH | cytosol | 1.1.1.35 | WP_077894294.1 | -
Acetyl-CoA C-acyltransferase (tetradecanoyl-CoA) (r) | Acetyl-CoA + Tetradecanoyl-CoA (n-C14:0CoA) ⇌ 3-Oxohexadecanoyl-CoA + CoA | cytosol | 2.3.1.9 | - | -
3-hydroxyacyl-CoA dehydrogenase (3-oxohexadecanoyl-CoA) | 3-Oxohexadecanoyl-CoA + H+ + NADH ⇌ (S)-3-Hydroxyhexadecanoyl-CoA + NAD+ | cytosol | 1.1.1.35 | WP_077834179.1 | -
3-hydroxyacyl-CoA dehydratase (3-hydroxyhexadecanoyl-CoA) | (S)-3-Hydroxyhexadecanoyl-CoA ⇌ H2O + Trans-Hexadec-2-enoyl-CoA | cytosol | 4.2.1.74 | WP_077892422.1 or WP_077894635.1 | -
Acyl-CoA dehydrogenase (hexadecanoyl-CoA) | FAD + Palmitoyl-CoA (n-C16:0CoA) ⇌ FADH2 + Trans-Hexadec-2-enoyl-CoA | cytosol | 1.3.99.3 | WP_077834194.1 | -
3-cis-2-trans-enoyl-CoA isomerase | Hexadecenoyl-CoA (n-C16:1CoA) ⇌ Trans-Hexadec-2-enoyl-CoA | cytosol | 5.3.3.8 | WP_077894294.1 or WP_077894635.1 | -
3-hydroxyacyl-CoA dehydrogenase (3-oxohexadecanoyl-CoA) | (S)-3-Hydroxyhexadecanoyl-CoA + NAD+ → 3-Oxohexadecanoyl-CoA + H+ + NADH | cytosol | 1.1.1.35 | WP_077894294.1 | -
Acetyl-CoA carboxylase | Acetyl-CoA + ATP + Bicarbonate → ADP + H+ + Malonyl-CoA + Phosphate | cytosol | 6.4.1.2 | WP_077833626.1 and WP_077833627.1 and WP_077894219.1 and WP_077894220.1 | -
Malonyl-CoA-ACP transacylase | Acyl carrier protein + Malonyl-CoA ⇌ CoA + Malonyl-[acyl-carrier protein] | cytosol | 2.3.1.86 | WP_077892921.1 or WP_077894330.1 or WP_077895220.1 or (WP_077833789.1 and WP_077894222.1) | -
Beta-ketoacyl-ACP synthase | Acetyl-ACP + H+ + Malonyl-[acyl-carrier protein] → Acyl carrier protein + Acetoacetyl-ACP + CO2 | cytosol | 2.3.1.86 | WP_077833631.1 or WP_077833716.1 or WP_077892418.1 or WP_077892420.1 or WP_077892651.1 or WP_077893645.1 or WP_077894334.1 or (WP_077892420.1 and WP_077894334.1) | -
Acetyl-CoA ACP transacylase | Acyl carrier protein + Acetyl-CoA ⇌ Acetyl-ACP + CoA | cytosol | 2.3.1.86 | WP_077892420.1 or WP_077893645.1 or WP_077894334.1 or (WP_077833789.1 and WP_077851431.1) | -
Beta-ketoacyl-ACP synthase (2) | Acetyl-CoA + H+ + Malonyl-[acyl-carrier protein] → Acetoacetyl-ACP + CO2 + CoA | cytosol | 2.3.1.180 | WP_077851431.1 or WP_077892420.1 or WP_077893638.1 or WP_077893645.1 or WP_077894334.1 or (WP_077892420.1 and WP_077894334.1) | -
3-hydroxy-myristoyl-ACP synthesis | Dodecanoyl-ACP (n-C12:0ACP) + 2 H+ + Malonyl-[acyl-carrier protein] + NADPH → (R)-3-Hydroxytetradecanoyl-[acyl-carrier protein] + Acyl carrier protein + CO2 + NADP+ | cytosol | - | (WP_077832981.1 and WP_077892420.1 and WP_077894334.1) or (WP_077851704.1 and WP_077892420.1 and WP_077894334.1) | -
Malonyl-ACP decarboxylase | H+ + Malonyl-[acyl-carrier protein] → Acetyl-ACP + CO2 | cytosol | 4.1.1.87 | WP_077892420.1 or WP_077893645.1 or WP_077894334.1 | -
Acyl-CoA dehydrogenase (decanoyl-CoA) | Decanoyl-CoA (n-C10:0CoA) + FAD ⇌ Trans-Dec-2-enoyl-CoA + FADH2 | cytosol | 1.3.99.3 | WP_077834194.1 | -
3-hydroxyacyl-CoA dehydratase (3-hydroxydecanoyl-CoA) | (S)-3-Hydroxydecanoyl-CoA ⇌ Trans-Dec-2-enoyl-CoA + H2O | cytosol | 4.2.1.74 | WP_077892422.1 or WP_077894635.1 | -
Acyl-CoA dehydrogenase (dodecanoyl-CoA) | Dodecanoyl-CoA (n-C12:0CoA) + FAD → Trans-Dodec-2-enoyl-CoA + FADH2 | cytosol | 1.3.99.3 | WP_077834194.1 | -
3-hydroxyacyl-CoA dehydratase (3-hydroxydodecanoyl-CoA) | (S)-3-Hydroxydodecanoyl-CoA ⇌ Trans-Dodec-2-enoyl-CoA + H2O | cytosol | 4.2.1.74 | WP_077892422.1 or WP_077894635.1 | -
Acyl-CoA dehydrogenase (tetradecanoyl-CoA) | FAD + Tetradecanoyl-CoA (n-C14:0CoA) ⇌ FADH2 + Trans-Tetradec-2-enoyl-CoA | cytosol | 1.3.99.3 | WP_077834194.1 | -
3-cis-2-trans-enoyl-CoA isomerase | Tetradecenoyl-CoA (n-C14:1CoA) ⇌ Trans-Tetradec-2-enoyl-CoA | cytosol | 5.3.3.8 | WP_077894294.1 or WP_077894635.1 | -
3-hydroxyacyl-CoA dehydratase (3-hydroxytetradecanoyl-CoA) | (S)-3-Hydroxytetradecanoyl-CoA ⇌ H2O + Trans-Tetradec-2-enoyl-CoA | cytosol | 4.2.1.74 | WP_077892422.1 or WP_077894635.1 | -
Acyl-CoA dehydrogenase (octadecanoyl-CoA) | FAD + Stearoyl-CoA (n-C18:0CoA) ⇌ FADH2 + Trans-Octadec-2-enoyl-CoA | cytosol | - | WP_077834194.1 | -
3-cis-2-trans-enoyl-CoA isomerase | Octadecenoyl-CoA (n-C18:1CoA) ⇌ Trans-Octadec-2-enoyl-CoA | cytosol | 5.3.3.8 | WP_077894294.1 or WP_077894635.1 | -
3-hydroxyacyl-CoA dehydratase (3-hydroxyoctadecanoyl-CoA) | (S)-3-Hydroxyoctadecanoyl-CoA ⇌ H2O + Trans-Octadec-2-enoyl-CoA | cytosol | 4.2.1.134 | WP_077894635.1 | -
3-hydroxyacyl-CoA dehydrogenase (3-oxodecanoyl-CoA) | 3-Oxodecanoyl-CoA + H+ + NADH ⇌ (S)-3-Hydroxydecanoyl-CoA + NAD+ | cytosol | 1.1.1.35 | WP_077834179.1 | -
3-hydroxyacyl-CoA dehydrogenase (3-oxodecanoyl-CoA) | (S)-3-Hydroxydecanoyl-CoA + NAD+ → 3-Oxodecanoyl-CoA + H+ + NADH | cytosol | 1.1.1.35 | WP_077894294.1 | -
3-hydroxyacyl-CoA dehydrogenase (3-oxododecanoyl-CoA) | 3-Oxododecanoyl-CoA + H+ + NADH ⇌ (S)-3-Hydroxydodecanoyl-CoA + NAD+ | cytosol | 1.1.1.35 | WP_077834179.1 | -
3-hydroxyacyl-CoA dehydrogenase (3-oxododecanoyl-CoA) | (S)-3-Hydroxydodecanoyl-CoA + NAD+ → 3-Oxododecanoyl-CoA + H+ + NADH | cytosol | 1.1.1.35 | WP_077894294.1 | -
3-hydroxyacyl-CoA dehydrogenase (3-oxotetradecanoyl-CoA) | 3-Oxotetradecanoyl-CoA + H+ + NADH ⇌ (S)-3-Hydroxytetradecanoyl-CoA + NAD+ | cytosol | 1.1.1.35 | WP_077834179.1 | -
3-hydroxyacyl-CoA dehydrogenase (3-oxotetradecanoyl-CoA) | (S)-3-Hydroxytetradecanoyl-CoA + NAD+ → 3-Oxotetradecanoyl-CoA + H+ + NADH | cytosol | 1.1.1.35 | WP_077894294.1 | -
3-hydroxyacyl-CoA dehydrogenase (3-oxooctadecanoyl-CoA), peroxisomal | 3-Oxooctadecanoyl-CoA + H+ + NADH ⇌ (S)-3-Hydroxyoctadecanoyl-CoA + NAD+ | cytosol | 1.1.1.35 | WP_077834179.1 | -
3-hydroxyacyl-CoA dehydrogenase (3-oxooctadecanoyl-CoA) | (S)-3-Hydroxyoctadecanoyl-CoA + NAD+ → 3-Oxooctadecanoyl-CoA + H+ + NADH | cytosol | 1.1.1.35 | WP_077894294.1 | -

Genes: WP_077835762.1, WP_077833626.1, WP_077833627.1, WP_077894219.1, WP_077894220.1, WP_077834194.1, WP_077892420.1, WP_077893645.1, WP_077894334.1, WP_077833789.1, WP_077851431.1, WP_077894294.1, WP_077894635.1, WP_077892422.1, WP_077834179.1, WP_077833631.1, WP_077833716.1, WP_077892418.1, WP_077892651.1, WP_077893638.1, WP_077832981.1, WP_077851704.1, WP_077892921.1, WP_077894330.1, WP_077895220.1, WP_077894222.1

Subsystem: Membrane Lipid Metabolism